Organism: Homo sapiens
Evidence: text mining, prediction, high-throughput screens or automatic expansion of pathway diagrams; not curated as such by hand

Text-mined or predicted regulation:
- Transcription factors without a cited paper, each regulates transcription of [this gene product]: BCL3, BCLAF1, BDP1, BRF2, CCNT2, CTCF, CTCFL, EP300, FOSL1, GATA2, GTF2B, GTF2F1, HEY1, IRF1, JUN, MAFK, NRF1, RAD21, SETDB1, SIN3A, SIRT6, SMARCA4, SMARCB1, SMC3, STAT1, TAF7, TAL1, TRIM28, USF2, ZBTB33 [ENCODE]

Target: hsa-miR-19a
Identifier: MIMAT0000073